Pathway: Amino sugar and nucleotide sugar metabolism - Pseudodesulfovibrio profundus
KEGG pathway pprf00520
Organism: Pseudodesulfovibrio profundus (Prokaryotes > Bacteria > Thermodesulfobacteriota > Pseudodesulfovibrio)
The steps and any description are KEGG's general ones. This genome's genes are matched to them by orthology.
Class: Metabolism > Glycan biosynthesis and metabolism

UDP-MurNAc biosynthesis, Fru-6P => UDP-MurNAc (module M00995, complete in this genome)
(1) D-Fructose 6-phosphate => D-Glucosamine 6-phosphate. L-Glutamine + D-Fructose 6-phosphate <=> L-Glutamate + D-Glucosamine 6-phosphate (R00768, EC 2.6.1.16). Catalysed by glutamine---fructose-6-phosphate transaminase (isomerizing): glmS (DPRO_1354).
(2) D-Glucosamine 6-phosphate <=> alpha-D-Glucosamine 1-phosphate. alpha-D-Glucosamine 1-phosphate <=> D-Glucosamine 6-phosphate (R02060, EC 5.4.2.10). Catalysed by phosphoglucosamine mutase: glmM (DPRO_1186).
(3) alpha-D-Glucosamine 1-phosphate => N-Acetyl-alpha-D-glucosamine 1-phosphate. Acetyl-CoA + alpha-D-Glucosamine 1-phosphate <=> CoA + N-Acetyl-alpha-D-glucosamine 1-phosphate (R05332, EC 2.3.1.157). Catalysed by bifunctional UDP-N-acetylglucosamine pyrophosphorylase / glucosamine-1-phosphate N-acetyltransferase: glmU (DPRO_1517).
(4) N-Acetyl-alpha-D-glucosamine 1-phosphate => UDP-N-acetyl-alpha-D-glucosamine. UTP + N-Acetyl-alpha-D-glucosamine 1-phosphate <=> Diphosphate + UDP-N-acetyl-alpha-D-glucosamine (R00416, EC 2.7.7.23). Catalysed by bifunctional UDP-N-acetylglucosamine pyrophosphorylase / glucosamine-1-phosphate N-acetyltransferase: glmU.
(5) UDP-N-acetyl-alpha-D-glucosamine => UDP-N-acetyl-3-(1-carboxyvinyl)-D-glucosamine. Phosphoenolpyruvate + UDP-N-acetyl-alpha-D-glucosamine <=> UDP-N-acetyl-3-(1-carboxyvinyl)-D-glucosamine + Orthophosphate (R00660, EC 2.5.1.7). Catalysed by UDP-N-acetylglucosamine 1-carboxyvinyltransferase: murA (DPRO_3761).
(6) UDP-N-acetyl-3-(1-carboxyvinyl)-D-glucosamine => UDP-N-acetylmuramate. UDP-N-acetylmuramate + NAD+ <=> UDP-N-acetyl-3-(1-carboxyvinyl)-D-glucosamine + NADH + H+ (R03191, EC 1.3.1.98). Catalysed by UDP-N-acetylmuramate dehydrogenase: murB (DPRO_2692). Alternatively: UDP-N-acetylmuramate + NADP+ <=> UDP-N-acetyl-3-(1-carboxyvinyl)-D-glucosamine + NADPH + H+ (R03192, EC 1.3.1.98). Catalysed by UDP-N-acetylmuramate dehydrogenase: murB.

UDP-Glc biosynthesis, Glc => UDP-Glc (module M00549, complete in this genome)
(1) alpha-D-Glucose => alpha-D-Glucose 6-phosphate. ATP + alpha-D-Glucose <=> ADP + alpha-D-Glucose 6-phosphate (R01786, EC 2.7.1.2). Catalysed by glucokinase: DPRO_0267.
(2) alpha-D-Glucose 6-phosphate <=> D-Glucose 1-phosphate. D-Glucose 1-phosphate <=> alpha-D-Glucose 6-phosphate (R00959, EC 5.4.2.2). Catalysed by phosphoglucomutase: pgm (DPRO_2973); phosphomannomutase / phosphoglucomutase: algC (DPRO_2262).
(3) D-Glucose 1-phosphate <=> UDP-glucose. UTP + D-Glucose 1-phosphate <=> Diphosphate + UDP-glucose (R00289, EC 2.7.7.9). Catalysed by UTP--glucose-1-phosphate uridylyltransferase: gtaB (DPRO_1185).

GDP-Man biosynthesis, Fru-6P => GDP-Man (module M01000, complete in this genome)
(1) D-Fructose 6-phosphate <=> D-Mannose 6-phosphate. D-Mannose 6-phosphate <=> D-Fructose 6-phosphate (R00772, EC 5.3.1.8). Catalysed by mannose-1-phosphate guanylyltransferase / mannose-6-phosphate isomerase: xanB (DPRO_1083), cpsB (DPRO_1355).
(2) D-Mannose 6-phosphate <=> D-Mannose 1-phosphate (R01818, EC 5.4.2.8). Catalysed by phosphomannomutase / phosphoglucomutase: algC.
(3) D-Mannose 1-phosphate <=> GDP-mannose. GTP + D-Mannose 1-phosphate <=> Diphosphate + GDP-mannose (R00885, EC 2.7.7.13). Catalysed by mannose-1-phosphate guanylyltransferase / mannose-6-phosphate isomerase: xanB, cpsB.

UDP-Gal biosynthesis, Gal => UDP-Gal (module M00554, complete in this genome)
(1) alpha-D-Galactose => alpha-D-Galactose 1-phosphate. ATP + alpha-D-Galactose <=> ADP + alpha-D-Galactose 1-phosphate (R01092, EC 2.7.1.6). Catalysed by galactokinase: DPRO_2750.
(2) alpha-D-Galactose 1-phosphate <=> UDP-alpha-D-galactose. UDP-glucose + alpha-D-Galactose 1-phosphate <=> D-Glucose 1-phosphate + UDP-alpha-D-galactose (R00955, EC 2.7.7.12). Catalysed by UDPglucose--hexose-1-phosphate uridylyltransferase: galT (DPRO_2749).

UDP-GlcA/GalA biosynthesis, UDP-Glc => UDP-GlcA => UDP-GalA (module M00999, complete in this genome)
(1) UDP-glucose => UDP-glucuronate. UDP-glucose + H2O + 2 NAD+ <=> UDP-glucuronate + 2 NADH + 2 H+ (R00286, EC 1.1.1.22). Catalysed by UDPglucose 6-dehydrogenase: udg (DPRO_0835).
(2) UDP-glucuronate <=> UDP-D-galacturonate (R01385, EC 5.1.3.6). Catalysed by UDP-glucuronate 4-epimerase: capI (DPRO_1945).

UDP-Galf biosynthesis, UDP-Glc => UDP-Galf (module M01004, complete in this genome)
(1) UDP-glucose <=> UDP-alpha-D-galactose (R00291, EC 5.1.3.2). Catalysed by UDP-glucose 4-epimerase: galE (DPRO_1333), DPRO_1525.
(2) UDP-alpha-D-galactose <=> UDP-alpha-D-galactofuranose (R00505, EC 5.4.99.9). Catalysed by UDP-galactopyranose mutase: DPRO_1675.

Further reactions
- UDP-glucuronate => UDP-D-xylose. UDP-glucuronate <=> UDP-D-xylose + CO2 (R01384, EC 4.1.1.35). Catalysed by UDP-glucuronate decarboxylase: DPRO_0672.
- Chitobiose => N-Acetyl-D-glucosamine. Chitobiose + H2O <=> 2 N-Acetyl-D-glucosamine (R00022, EC 3.2.1.52). Catalysed by beta-N-acetylhexosaminidase: DPRO_2884.
- alpha-D-Glucose 6-phosphate <=> beta-D-Fructose 6-phosphate (R02740, EC 5.3.1.9). Catalysed by glucose-6-phosphate isomerase: DPRO_2459.
- alpha-D-Glucose 6-phosphate <=> D-Fructose 6-phosphate (R13199, EC 5.3.1.9). Catalysed by glucose-6-phosphate isomerase: DPRO_2459.
- D-Glucose 1-phosphate <=> CDP-glucose. CTP + D-Glucose 1-phosphate <=> Diphosphate + CDP-glucose (R00956, EC 2.7.7.33). Catalysed by glucose-1-phosphate cytidylyltransferase: yfnH (DPRO_1452).
- D-Glucose 1-phosphate => dTDP-glucose. dTTP + D-Glucose 1-phosphate <=> Diphosphate + dTDP-glucose (R02328, EC 2.7.7.24). Catalysed by glucose-1-phosphate thymidylyltransferase: rmlA (DPRO_0128).
- UDP-glucose => UDP-6-sulfoquinovose. UDP-glucose + Sulfite <=> UDP-6-sulfoquinovose + H2O (R05775, EC 3.13.1.1). Catalysed by UDP-sulfoquinovose synthase: DPRO_3854.
- D-Mannose => D-Mannose 6-phosphate. Protein N(pi)-phospho-L-histidine + D-Mannose <=> Protein histidine + D-Mannose 6-phosphate (R02630, EC 2.7.1.191). Catalysed by mannose PTS system EIIA component: manX (DPRO_0338); mannose PTS system EIIC component: DPRO_0340; mannose PTS system EIID component: DPRO_2551.
- D-Fructose => D-Fructose 6-phosphate. ATP + D-Fructose <=> ADP + D-Fructose 6-phosphate (R00760, EC 2.7.1.4). Catalysed by fructokinase: DPRO_2212.

Modules complete in this genome
- UDP-Glc biosynthesis, Glc => UDP-Glc (M00549)
- UDP-Gal biosynthesis, Gal => UDP-Gal (M00554)
- UDP-GlcNAc biosynthesis, prokaryotes, Fru-6P => UDP-GlcNAc (M00909)
- UDP-MurNAc biosynthesis, Fru-6P => UDP-MurNAc (M00995)
- UDP-GlcA/GalA biosynthesis, UDP-Glc => UDP-GlcA => UDP-GalA (M00999)
- UDP-Galf biosynthesis, UDP-Glc => UDP-Galf (M01004)
- GDP-Man biosynthesis, Fru-6P => GDP-Man (M01000)
